Riboflavin biosynthesis in Pedosphaera parvula Ellin514

Class: Cofactor biosynthesis. Proteins placed by automatic annotation (unreviewed entries).

Sub-pathway: 2-hydroxy-3-oxobutyl phosphate from D-ribulose 5-phosphate
Step 1 of 1: 3,4-dihydroxy-2-butanone-4-phosphate synthase (EC 4.1.99.12); GTP cyclohydrolase II (EC 3.5.4.25). Genes: ribBA (Cflav_PD6512, B9XST3)
  D-ribulose 5-phosphate = (2S)-2-hydroxy-3-oxobutyl phosphate + formate + H(+) [RHEA:18457]
  GTP + 4 H2O = 2,5-diamino-6-hydroxy-4-(5-phosphoribosylamino)-pyrimidine + formate + 2 phosphate + 3 H(+) [RHEA:23704]

Sub-pathway: 5-amino-6-(D-ribitylamino)uracil from GTP
Step 2 of 4: diaminohydroxyphosphoribosylaminopyrimidine deaminase (EC 3.5.4.26); 5-amino-6-(5-phosphoribosylamino)uracil reductase (EC 1.1.1.193). Genes: Cflav_PD1079 (B9XNZ0)
  2,5-diamino-6-hydroxy-4-(5-phosphoribosylamino)-pyrimidine + H2O + H(+) = 5-amino-6-(5-phospho-D-ribosylamino)uracil + NH4(+) [RHEA:21868]
  5-amino-6-(5-phospho-D-ribitylamino)uracil + NADP(+) = 5-amino-6-(5-phospho-D-ribosylamino)uracil + NADPH + H(+) [RHEA:17845]

Sub-pathway: riboflavin from 2-hydroxy-3-oxobutyl phosphate and 5-amino-6-(D-ribitylamino)uracil
Step 1 of 2: 6,7-dimethyl-8-ribityllumazine synthase (EC 2.5.1.78). Genes: ribH (Cflav_PD6513, B9XST4)
  (2S)-2-hydroxy-3-oxobutyl phosphate + 5-amino-6-(D-ribitylamino)uracil = 6,7-dimethyl-8-(1-D-ribityl)lumazine + phosphate + 2 H2O + H(+) [RHEA:26152]
